Photosynthesis > photophosphorylation > cytochrome b6/f complex > component PetD/IV
Ostreococcus lucimarinus, MapMan bin assignment (Mercator4 X4, Ensembl Plants 39)

Identifier: 1.1.2.4
Parent bin: Photosynthesis > photophosphorylation > cytochrome b6/f complex

Genes assigned to this bin (1):
- OSTLU_32458 (hypothetical protein)
